GMP biosynthesis in Marisediminicola antarctica

Class: Purine metabolism. Proteins placed by automatic annotation (unreviewed entries).

Sub-pathway: GMP from XMP (L-Gln route)
Step 1 of 1: GMP synthase (glutamine-hydrolyzing) (EC 6.3.5.2). Genes: guaA (BHD05_04955, A0A7L5AF68)
  XMP + L-glutamine + ATP + H2O = GMP + L-glutamate + AMP + diphosphate + 2 H(+) [RHEA:11680]
